Organism: Xanthobacter versatilis. Proteins placed by automatic annotation (unreviewed entries).

Sub-pathway: succinyl-CoA from propanoyl-CoA
Step 1 of 3: propionyl-CoA carboxylase (EC 6.4.1.3). Genes: Xaut_4726 (A7IPJ9)
  propanoyl-CoA + hydrogencarbonate + ATP = (S)-methylmalonyl-CoA + ADP + phosphate + H(+) [RHEA:23720]

Pathway: propanoyl-CoA degradation (metabolic intermediate metabolism) in Xanthobacter versatilis.
